Cationic antimicrobial peptide (CAMP) resistance - Clostridium sporogenes
KEGG pathway cld01503
Organism: Clostridium sporogenes (Prokaryotes > Bacteria > Clostridia > Clostridium)
The steps and any description are KEGG's general ones. This genome's genes are matched to them by orthology.
Class: Human Diseases > Drug resistance: antimicrobial

## Genes
CLSPO_c12740: transporter, major facilitator family [K01448; EC 3.5.1.28]
CLSPO_c22840: N-acetylmuramoyl-L-alanine amidase [K01448; EC 3.5.1.28]
CLSPO_c31060: N-acetylmuramoyl-L-alanine amidase [K01448; EC 3.5.1.28]
CLSPO_c32050: N-acetylmuramoyl-L-alanine amidase [K01448; EC 3.5.1.28]
CLSPO_c32060: N-acetylmuramoyl-L-alanine amidase [K01448; EC 3.5.1.28]
CLSPO_c36050: N-acetylmuramoyl-L-alanine amidase [K01448; EC 3.5.1.28]
CLSPO_c08780: ErfK/YbiS/YcfS/YnhG family protein [K19236]
CLSPO_c32820: ErfK/YbiS/YcfS/YnhG family protein [K19236]
htrB (CLSPO_c37240): serine protease Do-like HtrB [K04771; EC 3.4.21.107]
